Glyoxylate and dicarboxylate metabolism - Pseudoduganella umbonata
KEGG pathway mum00630
Organism: Pseudoduganella umbonata (Prokaryotes > Bacteria > Betaproteobacteria > Pseudoduganella)
Genes are placed on KEGG's reference pathway by orthology. The organism may not use every step.
Class: Metabolism > Carbohydrate metabolism

Glyoxylate cycle (module M00012, complete in this genome)
1) Acetyl-CoA + Oxaloacetate <=> Citrate. Citrate + CoA <=> Acetyl-CoA + H2O + Oxaloacetate (R00351, EC 2.3.3.1, 2.3.3.5). Catalysed by citrate synthase: gltA (FCL38_12725); 2-methylcitrate synthase: prpC (FCL38_05860), prpC (FCL38_28415).
2) Citrate <=> cis-Aconitate. Citrate <=> cis-Aconitate + H2O (R01325, EC 4.2.1.3). Catalysed by aconitate hydratase: acnA (FCL38_12775).
3) cis-Aconitate <=> Isocitrate. Isocitrate <=> cis-Aconitate + H2O (R01900, EC 4.2.1.3). Catalysed by aconitate hydratase: acnA.
4) Isocitrate => Glyoxylate. Isocitrate <=> Succinate + Glyoxylate (R00479, EC 4.1.3.1). Catalysed by isocitrate/methylisocitrate lyase: FCL38_08090.
5) Acetyl-CoA + Glyoxylate <=> (S)-Malate. (S)-Malate + CoA <=> Acetyl-CoA + H2O + Glyoxylate (R00472, EC 2.3.3.9). Catalysed by malate synthase: FCL38_05255.
6) (S)-Malate <=> Oxaloacetate. (S)-Malate + NAD+ <=> Oxaloacetate + NADH + H+ (R00342, EC 1.1.1.37). Catalysed by malate dehydrogenase: FCL38_12760.

Photorespiration (module M00532, partly present)
1) D-Ribulose 1,5-bisphosphate => 2-Phosphoglycolate + 3-Phospho-D-glycerate. Reaction R03140. No gene is listed for this step.
2) 2-Phosphoglycolate => Glycolate. 2-Phosphoglycolate + H2O <=> Glycolate + Orthophosphate (R01334, EC 3.1.3.18). Catalysed by phosphoglycolate phosphatase: FCL38_14295, FCL38_18430, FCL38_24285.
3) Glycolate + Oxygen <=> Glyoxylate + Hydrogen peroxide (R00475, EC 1.1.3.15). Catalysed by glycolate dehydrogenase FAD-linked subunit: FCL38_02105, FCL38_25230; glycolate dehydrogenase FAD-binding subunit: glcE (FCL38_02110); glycolate dehydrogenase iron-sulfur subunit: glcF (FCL38_02115).
4) Hydrogen peroxide => Oxygen. 2 Hydrogen peroxide <=> Oxygen + 2 H2O (R00009, EC 1.11.1.6). Catalysed by catalase: FCL38_01770, FCL38_04120, FCL38_12810, FCL38_15275, FCL38_17670.
5) From the product of step 3: Glyoxylate + L-Glutamate => 2-Oxoglutarate + Glycine. Glycine + 2-Oxoglutarate <=> Glyoxylate + L-Glutamate (R00372, EC 2.6.1.44, 2.6.1.-). Catalysed by alanine-glyoxylate transaminase / serine-glyoxylate transaminase / serine-pyruvate transaminase: FCL38_20785; 2-aminoadipate transaminase: FCL38_11630.
* Alternative to step 5: Glyoxylate => Glycine. L-Alanine + Glyoxylate <=> Pyruvate + Glycine (R00369, EC 2.6.1.44, 2.6.1.-). Catalysed by alanine-glyoxylate transaminase / serine-glyoxylate transaminase / serine-pyruvate transaminase: FCL38_20785; 2-aminoadipate transaminase: FCL38_11630.
6) Glycine => L-Serine. 5,10-Methylenetetrahydrofolate + Glycine + H2O <=> Tetrahydrofolate + L-Serine (R00945, EC 2.1.2.1). Catalysed by glycine hydroxymethyltransferase: FCL38_28980.
7) L-Serine + Glyoxylate <=> Hydroxypyruvate + Glycine (R00588, EC 2.6.1.45). Catalysed by alanine-glyoxylate transaminase / serine-glyoxylate transaminase / serine-pyruvate transaminase: FCL38_20785.
8) Hydroxypyruvate => D-Glycerate. D-Glycerate + NAD+ <=> Hydroxypyruvate + NADH + H+ (R01388, EC 1.1.1.29, 1.1.1.81). Catalysed by glycerate dehydrogenase: FCL38_02655; glyoxylate/hydroxypyruvate reductase: FCL38_20145. Alternatively: D-Glycerate + NADP+ <=> Hydroxypyruvate + NADPH + H+ (R01392, EC 1.1.1.79, 1.1.1.81). Catalysed by glyoxylate/hydroxypyruvate reductase: FCL38_20145.
9) D-Glycerate => 3-Phospho-D-glycerate. Reaction R01514. No gene is listed for this step.
10) From the product of step 7: Glycine => Ammonia. Glycine + Tetrahydrofolate + NAD+ <=> 5,10-Methylenetetrahydrofolate + Ammonia + CO2 + NADH + H+ (R01221, EC 1.4.1.27). Catalysed by glycine cleavage system P protein (glycine dehydrogenase): gcvP (FCL38_08885); dihydrolipoyl dehydrogenase: lpdA (FCL38_12680), lpdA (FCL38_14805), FCL38_19690; glycine cleavage system T protein (aminomethyltransferase): gcvT (FCL38_08875); glycine cleavage system H protein: gcvH (FCL38_08880).

Further reactions
* Acetyl-CoA => Acetoacetyl-CoA. 2 Acetyl-CoA <=> CoA + Acetoacetyl-CoA (R00238, EC 2.3.1.9). Catalysed by acetyl-CoA C-acetyltransferase: FCL38_00830, FCL38_05800, FCL38_19940, FCL38_21465.
* Acetoacetyl-CoA => (R)-3-Hydroxybutanoyl-CoA. (R)-3-Hydroxybutanoyl-CoA + NADP+ <=> Acetoacetyl-CoA + NADPH + H+ (R01977, EC 1.1.1.36). Catalysed by acetoacetyl-CoA reductase: phbB (FCL38_21470).
* Glyoxylate => 2-Hydroxy-3-oxopropanoate. 2 Glyoxylate <=> 2-Hydroxy-3-oxopropanoate + CO2 (R00013, EC 4.1.1.47). Catalysed by tartronate-semialdehyde synthase: gcl (FCL38_07520).
* Formate <=> CO2. Formate + NAD+ <=> H+ + CO2 + NADH (R00519, EC 1.17.1.9). Catalysed by formate dehydrogenase major subunit: fdnG (FCL38_03305), FCL38_23300; formate dehydrogenase iron-sulfur subunit: fdxH (FCL38_03300), FCL38_23305; formate dehydrogenase subunit delta: FCL38_23295; formate dehydrogenase subunit gamma: FCL38_03295, FCL38_23310.
* Oxalyl-CoA => Formyl-CoA. Oxalyl-CoA <=> Formyl-CoA + CO2 (R01908, EC 4.1.1.8). Catalysed by oxalyl-CoA decarboxylase: FCL38_23360.
* Formyl-CoA => Oxalyl-CoA + Formate. Formyl-CoA + Oxalate <=> Formate + Oxalyl-CoA (R07290, EC 2.8.3.16). Catalysed by formyl-CoA transferase: frc (FCL38_23320), frc (FCL38_23365).
* Glycolate <=> Glyoxylate. Glycolate + NADP+ <=> Glyoxylate + NADPH + H+ (R00465, EC 1.1.1.79). Catalysed by glyoxylate/hydroxypyruvate reductase: FCL38_20145.
* Glycolate => Glyoxylate. Glycolate + Acceptor <=> Glyoxylate + Reduced acceptor (R00476, EC 1.1.99.14). Catalysed by glycolate dehydrogenase FAD-linked subunit: FCL38_02105, FCL38_25230; glycolate dehydrogenase FAD-binding subunit: glcE; glycolate dehydrogenase iron-sulfur subunit: glcF.
* Glycolate <=> Glyoxylate. Glycolate + NAD+ <=> Glyoxylate + NADH + H+ (R00717, EC 1.1.1.29). Catalysed by glycerate dehydrogenase: FCL38_02655.
* L-Glutamate => L-Glutamine. ATP + L-Glutamate + Ammonia <=> ADP + Orthophosphate + L-Glutamine (R00253, EC 6.3.1.2). Catalysed by glutamine synthetase: FCL38_17690.
* Hydroxypyruvate <=> 2-Hydroxy-3-oxopropanoate (R01394, EC 5.3.1.22). Catalysed by hydroxypyruvate isomerase: hyi (FCL38_07515), hyi (FCL38_29500), FCL38_30285.
* D-Glycerate <=> 2-Hydroxy-3-oxopropanoate. D-Glycerate + NAD+ <=> 2-Hydroxy-3-oxopropanoate + NADH + H+ (R01745, EC 1.1.1.60). Catalysed by 2-hydroxy-3-oxopropionate reductase: glxR (FCL38_07510), FCL38_18685, FCL38_23870.
* D-Glycerate <=> 2-Hydroxy-3-oxopropanoate. D-Glycerate + NADP+ <=> 2-Hydroxy-3-oxopropanoate + NADPH + H+ (R01747, EC 1.1.1.60). Catalysed by 2-hydroxy-3-oxopropionate reductase: glxR, FCL38_18685, FCL38_23870.
* D-Glycerate => 2-Phospho-D-glycerate. D-Glycerate + ATP <=> 2-Phospho-D-glycerate + ADP (R08572, EC 2.7.1.165). Catalysed by glycerate 2-kinase: FCL38_07290, FCL38_07505, FCL38_23865.
* Acetate => Acetyl-CoA. ATP + Acetate + CoA <=> AMP + Diphosphate + Acetyl-CoA (R00235, EC 6.2.1.1). Catalysed by acetyl-CoA synthetase: acs (FCL38_26730).
* 4-Hydroxy-2-oxoglutarate <=> Pyruvate + Glyoxylate (R00470, EC 4.1.3.42). Catalysed by 2-dehydro-3-deoxyphosphogluconate aldolase / (4S)-4-hydroxy-2-oxoglutarate aldolase: eda (FCL38_13855).
* N-Formylderivatives => Formate. N-Formyl-L-glutamate + H2O <=> Formate + L-Glutamate (R00525, EC 3.5.1.68). Catalysed by N-formylglutamate deformylase: hutG (FCL38_16990).
* N-Formylderivatives => Formate. 10-Formyltetrahydrofolate + H2O <=> Formate + Tetrahydrofolate (R00944, EC 3.5.1.10). Catalysed by formyltetrahydrofolate deformylase: purU (FCL38_29760).
* meso-Tartaric acid <=> 2-Hydroxy-3-oxosuccinate. meso-Tartaric acid + NAD+ <=> 2-Hydroxy-3-oxosuccinate + NADH + H+ (R02545, EC 1.1.1.93). Catalysed by tartrate dehydrogenase/decarboxylase / D-malate dehydrogenase: FCL38_07280, FCL38_21960.
* (R,R)-Tartaric acid <=> 2-Hydroxy-3-oxosuccinate. (R,R)-Tartaric acid + NAD+ <=> 2-Hydroxy-3-oxosuccinate + NADH + H+ (R06180, EC 1.1.1.93). Catalysed by tartrate dehydrogenase/decarboxylase / D-malate dehydrogenase: FCL38_07280, FCL38_21960.

Compounds on the reference map, across all species
Oxygen; CO2; Ammonia; Pyruvate; Acetyl-CoA; L-Glutamate; 2-Oxoglutarate; Hydrogen peroxide; Acetate; Oxaloacetate; Glycine; Succinate; Glyoxylate; Formate; L-Glutamine; L-Serine; Succinyl-CoA; Propanoyl-CoA; Glycerone phosphate; Butanoyl-CoA; (S)-Malate; Citrate; Glycolate; Hydroxypyruvate; 3-Phospho-D-glycerate; Oxalate; D-Glycerate; Glycolaldehyde; Isocitrate; Oxalyl-CoA; Acetoacetyl-CoA; cis-Aconitate; meso-Tartaric acid; 2-Phospho-D-glycerate; (S)-Methylmalonyl-CoA; Formyl-CoA; Crotonoyl-CoA; Pentanoyl-CoA; (R,R)-Tartaric acid; Dihydroxyfumarate; 2-Phosphoglycolate; 4-Hydroxy-2-oxoglutarate; 2-Hydroxy-3-oxopropanoate; D-Ribulose 1,5-bisphosphate; (R)-Methylmalonyl-CoA; Ethylene glycol; Mesaconate; 3-Ethylmalate; 3-Oxalomalate; 3-Propylmalate; Formyl phosphate; 2-Hydroxy-3-oxoadipate; 2-Hydroxy-3-oxosuccinate; trans-2,3-Epoxysuccinate; (R)-3-Hydroxybutanoyl-CoA; L-threo-3-Methylaspartate; L-Malyl-CoA; L-erythro-3-Methylmalyl-CoA; 2-Methylfumaryl-CoA; N-Formylderivatives; (2S)-Ethylmalonyl-CoA; (2S)-Methylsuccinyl-CoA; (2R)-Ethylmalonyl-CoA; D-Ribulose 1-phosphate

Modules complete in this genome
* Glyoxylate cycle (M00012)
* Glycine cleavage system (M00621)

Related pathways
* Glycolysis / Gluconeogenesis; Citrate cycle (TCA cycle); Pentose phosphate pathway; Ascorbate and aldarate metabolism; Fatty acid degradation; Purine metabolism; Alanine, aspartate and glutamate metabolism; Glycine, serine and threonine metabolism; Pyruvate metabolism; Carbon fixation by Calvin cycle; Vitamin B6 metabolism; Nitrogen metabolism
